MapMan bin: DNA damage response > nonhomologous end-joining (NHEJ) repair > KU-helicase-associated DNA exonuclease (WEX)
Species: Setaria viridis
Database: MapMan bin assignment (PLAZA 5.0)
Identifier: 14.4.2
Parent bin: DNA damage response > nonhomologous end-joining (NHEJ) repair

Genes assigned to this bin (1):
- LOC117864241 (3'-5' exonuclease)
